Pathway: Thiamine metabolism - Salinigranum rubrum
KEGG pathway srub00730
Organism: Salinigranum rubrum (Prokaryotes > Archaea > Methanobacteriota > Salinigranum)
Projected from a reference pathway through KEGG orthologs, so not all of it need apply to this organism.
Class: Metabolism > Metabolism of cofactors and vitamins

## Thiamine salvage pathway, HMP/HET => TMP (module M00899, complete in this genome)
Step 1: 5-(2-Hydroxyethyl)-4-methylthiazole => 4-Methyl-5-(2-phosphooxyethyl)thiazole. ATP + 5-(2-Hydroxyethyl)-4-methylthiazole <=> ADP + 4-Methyl-5-(2-phosphooxyethyl)thiazole (R04448, EC 2.7.1.50). Catalysed by hydroxyethylthiazole kinase: C2R22_20825.
Step 2: New starting compound: 4-Amino-5-hydroxymethyl-2-methylpyrimidine => 4-Amino-2-methyl-5-(phosphooxymethyl)pyrimidine. ATP + 4-Amino-5-hydroxymethyl-2-methylpyrimidine <=> ADP + 4-Amino-2-methyl-5-(phosphooxymethyl)pyrimidine (R03471, EC 2.7.1.49). Catalysed by hydroxymethylpyrimidine kinase / phosphomethylpyrimidine kinase / thiamine-phosphate diphosphorylase: thiD (C2R22_14585).
Step 3: 4-Amino-2-methyl-5-(phosphooxymethyl)pyrimidine => 4-Amino-5-hydroxymethyl-2-methylpyrimidine diphosphate. ATP + 4-Amino-2-methyl-5-(phosphooxymethyl)pyrimidine <=> ADP + 4-Amino-5-hydroxymethyl-2-methylpyrimidine diphosphate (R04509, EC 2.7.4.7). Catalysed by hydroxymethylpyrimidine kinase / phosphomethylpyrimidine kinase / thiamine-phosphate diphosphorylase: thiD.
Step 4: 4-Amino-5-hydroxymethyl-2-methylpyrimidine diphosphate + 4-Methyl-5-(2-phosphooxyethyl)thiazole => Thiamin monophosphate. 4-Amino-5-hydroxymethyl-2-methylpyrimidine diphosphate + 4-Methyl-5-(2-phosphooxyethyl)thiazole <=> Diphosphate + Thiamin monophosphate (R03223, EC 2.5.1.3). Catalysed by thiamine-phosphate pyrophosphorylase: thiE (C2R22_20820); hydroxymethylpyrimidine kinase / phosphomethylpyrimidine kinase / thiamine-phosphate diphosphorylase: thiD.

## Thiamine biosynthesis, archaea, AIR (+ NAD+) => TMP/TPP (module M00896, partly present)
Step 1: Glycine + NAD+ => ADP-5-ethyl-4-methylthiazole-2-carboxylate. NAD+ + Glycine + Hydrogen sulfide <=> Nicotinamide + ADP-5-ethyl-4-methylthiazole-2-carboxylate + 3 H2O (R12026, EC 2.4.2.59). Catalysed by sulfide-dependent adenosine diphosphate thiazole synthase: C2R22_02145.
Step 2: ADP-5-ethyl-4-methylthiazole-2-carboxylate => 2-(2-Carboxy-4-methylthiazol-5-yl)ethyl phosphate. Reaction R10711. No gene is listed for this step.
Step 3: New starting compound: Aminoimidazole ribotide => 4-Amino-2-methyl-5-(phosphooxymethyl)pyrimidine. Reaction R03472. No gene is listed for this step.
Step 4: 4-Amino-2-methyl-5-(phosphooxymethyl)pyrimidine => 4-Amino-5-hydroxymethyl-2-methylpyrimidine diphosphate. Reaction R04509 (thiD), as in step 3 of module M00899.
Step 5: 4-Amino-5-hydroxymethyl-2-methylpyrimidine diphosphate + 2-(2-Carboxy-4-methylthiazol-5-yl)ethyl phosphate => Thiamin monophosphate. 4-Amino-5-hydroxymethyl-2-methylpyrimidine diphosphate + 2-(2-Carboxy-4-methylthiazol-5-yl)ethyl phosphate <=> Thiamin monophosphate + Diphosphate + CO2 (R10712, EC 2.5.1.3). Catalysed by thiamine-phosphate pyrophosphorylase: thiE; hydroxymethylpyrimidine kinase / phosphomethylpyrimidine kinase / thiamine-phosphate diphosphorylase: thiD.
Step 6: Thiamin monophosphate => Thiamin diphosphate. ATP + Thiamin monophosphate <=> ADP + Thiamin diphosphate (R00617, EC 2.7.4.16). Catalysed by thiamine-monophosphate kinase: thiL (C2R22_17885).

## Further reactions
  Adenylyl-[sulfur-carrier protein] => Thiocarboxy-[sulfur-carrier protein]. [Enzyme]-S-sulfanylcysteine + Adenylyl-[sulfur-carrier protein] + Reduced acceptor <=> AMP + Thiocarboxy-[sulfur-carrier protein] + [Enzyme]-cysteine + Acceptor (R07461, EC 2.8.1.4). Catalysed by tRNA uracil 4-sulfurtransferase: C2R22_10225.
  Thiamin diphosphate => Thiamin triphosphate. Thiamin diphosphate + ADP <=> Thiamin triphosphate + AMP (R11319, EC 2.7.4.3). Catalysed by adenylate kinase: C2R22_14465.
  Thiamine => 4-Amino-5-hydroxymethyl-2-methylpyrimidine + 5-(2-Hydroxyethyl)-4-methylthiazole. Thiamine + H2O <=> 4-Amino-5-hydroxymethyl-2-methylpyrimidine + 5-(2-Hydroxyethyl)-4-methylthiazole + H+ (R02133, EC 3.5.99.2). Catalysed by thiaminase (transcriptional activator TenA): C2R22_14575, tenA (C2R22_14580).
  4-Amino-5-aminomethyl-2-methylpyrimidine => 4-Amino-5-hydroxymethyl-2-methylpyrimidine. 4-Amino-5-aminomethyl-2-methylpyrimidine + H2O <=> 4-Amino-5-hydroxymethyl-2-methylpyrimidine + Ammonia (R09993, EC 3.5.99.2). Catalysed by thiaminase (transcriptional activator TenA): C2R22_14575, tenA.

## Modules complete in this genome
  Thiamine salvage pathway, HMP/HET => TMP (M00899)
